EMBL GEMs Roseobacter litoralis Och 149: Exchange and demand reactions
Organism: Roseobacter litoralis Och 149
151 reactions.

Boundary reactions, extracellular space, both ways: D-Glucose; H2O; 2',3'-Cyclic AMP; 2',3'-Cyclic CMP; 2',3'-Cyclic GMP; 2',3'-Cyclic UMP; H+; 2-Phosphoglycolate; L-Leucine; 3'-AMP; 3'-cmp; 3'-GMP; 3 Hydroxyphenylacetic acid; 3-Methylbutanoic acid; 3'-UMP; 4-Hydroxybenzaldehyde; 4-Hydroxybenzoate; L-Alanine; Chloride; 5-Methylthio-D-ribose; Dextrin; L-Arabinose; L Arabinitol; Acetaldehyde; Acetate; Choline; Phosphate; Ammonium; Acetamide; Agmatine; 2-Oxoglutarate; L-Malate; D-Alanine; Glycine; L-Threonine; L-Arginine; Maltose; D Arabinose; Fe3+; L-Lysine; Ornithine; L-Aspartate; Potassium; L-Proline; Methanol; Butanol; Butanesulfonate; Butyrate (n-C4:0); Benzaldehyde; Benzoate; Calcium; Choline sulfate; Magnesium; Mn2+; Co2+; Zinc; Succinate; Formate; CO2; Cu2+; Cu+; O2; L-Glutamate; Decanoate (n-C10:0); Dihydroxyacetone; Deoxyribose; D-Serine; D-Galacturonate; Ethanolamine; Ethanesulfonate; Ethanol; H2; Fe2+; Enterochelin; Fe-enterobactin; D-Fructose; L-Fucose; Fumarate; Sn-Glycero-3-phosphocholine; Sn-Glycero-3-phospho-1-inositol; Glycerophosphoserine; D-Galactose; D-Galactonate; D Galactarate; D-Galactarate; Reduced glutathione; D-Glucuronate; Glycerol 3-phosphate; Glycine betaine; Glycerol 2-phosphate; Glycerol; Oxidized glutathione; Hydrogen peroxide; Guanine; Hydrogen sulfide; Hexanesulfonate; L-Histidine; 4-Hydroxyphenylacetate; Hypoxanthine; Taurine; Isobutyrate; L-Isoleucine; Isethionic acid; KDO(2)-lipid IV(A); Lactose; KDO(2)-lipid (A); Maltoheptaose; Melibiose; L-Methionine; Molybdate; Undecaprenyl diphosphate; Methanesulfonate; NMN; Nitrite; Nitrate; Nitric oxide; Undecaprenyl diphosphate galactose-rhamnose-mannose-abequose-acetyl; Octanoate (n-C8:0); Phenylacetic acid; Propionate (n-C3:0); L-Prolinylglycine; Putrescine; Pyruvate; Sulfate; Urate; L-Valine; Raffinose; Spermidine; D-Ribose; L-Rhamnose; Salmochelin-S4-Fe-III; Salmochelin-S4; D-Sorbitol; Sulfur; Sucrose; Sulfoacetate; Thiamin; Toluene; Trehalose; Thiosulfate; Undecaprenyl phosphate; Vanillate; Xanthine; D-Xylose.
Boundary reactions, cytosol, leaves the system: 2-Octaprenyl-6-hydroxyphenol; 5'-deoxyribose; Aminoacetaldehyde; Bis-molybdopterin guanine dinucleotide; Heme O; Lipoate (protein bound); Siroheme.